EMBL GEMs Kroppenstedtia eburnea DSM 45196: Purine and Pyrimidine Biosynthesis
Organism: Kroppenstedtia eburnea DSM 45196
20 reactions and 20 genes.
The model file names no subsystems; reactions are grouped by the subsystem or pathway that their identifiers have in BiGG, VMH, KEGG or MetaCyc, so a group may be only a fragment of its pathway.

- L-Aspartate + GTP + IMP => N6-(1,2-Dicarboxyethyl)-AMP + GDP + 2 H+ + Phosphate in the cytosol. Adenylosuccinate synthase (EC 6.3.4.4), encoded by WP_076523668.1.
- N6-(1,2-Dicarboxyethyl)-AMP <=> AMP + Fumarate in the cytosol. Adenylsuccinate lyase (EC 4.3.2.2), encoded by WP_009711134.1.
- (S)-2-[5-Amino-1-(5-phospho-D-ribosyl)imidazole-4-carboxamido]succinate <=> 5-Amino-1-(5-Phospho-D-ribosyl)imidazole-4-carboxamide + Fumarate in the cytosol. Adenylosuccinate lyase (EC 4.3.2.2), encoded by WP_009711134.1.
- 10-Formyltetrahydrofolate + 5-Amino-1-(5-Phospho-D-ribosyl)imidazole-4-carboxamide <=> 5-Formamido-1-(5-phospho-D-ribosyl)imidazole-4-carboxamide + 5,6,7,8-Tetrahydrofolate in the cytosol. Phosphoribosylaminoimidazolecarboxamide formyltransferase (EC 2.1.2.3), encoded by WP_076525643.1.
- 10-Formyltetrahydrofolate + N1-(5-Phospho-D-ribosyl)glycinamide <=> N2-Formyl-N1-(5-phospho-D-ribosyl)glycinamide + H+ + 5,6,7,8-Tetrahydrofolate in the cytosol. Phosphoribosylglycinamide formyltransferase (EC 2.1.2.2), encoded by WP_076525641.1.
- L-Aspartate + Carbamoyl phosphate => N-Carbamoyl-L-aspartate + H+ + Phosphate in the cytosol. Aspartate carbamoyltransferase (EC 2.1.3.2), encoded by WP_076523326.1.
- (S)-Dihydroorotate + H2O <=> N-Carbamoyl-L-aspartate + H+ in the cytosol. Dihydroorotase (EC 3.5.2.3), encoded by WP_076523324.1 or WP_076524151.1.
- ATP + L-Glutamine + H2O + UTP => ADP + CTP + L-Glutamate + 2 H+ + Phosphate in the cytosol. CTP synthase (glutamine) (EC 6.3.4.2), encoded by WP_076523721.1.
- (S)-Dihydroorotate + Ubiquinone-8 => Orotate + Ubiquinol-8 in the cytosol. Dihydoorotic acid dehydrogenase (quinone8), encoded by WP_076523865.1.
- Orotidine 5'-phosphate + Diphosphate <=> Orotate + 5-Phospho-alpha-D-ribose 1-diphosphate in the cytosol. Orotate phosphoribosyltransferase (EC 2.4.2.10), encoded by WP_076523316.1.
- L-Glutamine + H2O + 5-Phospho-alpha-D-ribose 1-diphosphate => L-Glutamate + Diphosphate + 5-Phospho-beta-D-ribosylamine in the cytosol. Glutamine phosphoribosyldiphosphate amidotransferase (EC 2.4.2.14), encoded by WP_076525637.1.
- ATP + Glycine + 5-Phospho-beta-D-ribosylamine <=> ADP + N1-(5-Phospho-D-ribosyl)glycinamide + H+ + Phosphate in the cytosol. Phosphoribosylglycinamide synthase (EC 6.3.4.13), encoded by WP_076525647.1.
- (S)-Dihydroorotate + Menaquinone 8 => Menaquinol 8 + Orotate in the cytosol. Dihydroorotic acid (menaquinone-8), encoded by WP_076523865.1.
- (S)-Dihydroorotate + O2 => Hydrogen peroxide + Orotate in the cytosol. Dihydoorotic acid dehydrogenase  irreversible (EC 1.3.99.11), encoded by WP_076523865.1.
- H2O + IMP + Nicotinamide adenine dinucleotide => H+ + Nicotinamide adenine dinucleotide - reduced + Xanthosine 5'-phosphate in the cytosol. IMP dehydrogenase (EC 1.1.1.205), encoded by WP_009710592.1 or WP_076523985.1 or WP_076525655.1.
- ATP + L-Glutamine + H2O + Xanthosine 5'-phosphate => AMP + L-Glutamate + GMP + 2 H+ + Diphosphate in the cytosol. GMP synthase (EC 6.3.5.2), encoded by WP_009711122.1.
- DATP + GMP <=> DADP + GDP in the cytosol. Guanylate kinase  GMPdATP (EC 2.7.4.8), encoded by WP_009709011.1.
- H+ + Orotidine 5'-phosphate => CO2 + UMP in the cytosol. Orotidine-5'-phosphate decarboxylase (EC 4.1.1.23), encoded by WP_076523318.1.
- ATP + 2-(Formamido)-N1-(5-phospho-D-ribosyl)acetamidine => ADP + 5-amino-1-(5-phospho-D-ribosyl)imidazole + 2 H+ + Phosphate in the cytosol. Phosphoribosylaminoimidazole synthase (EC 6.3.3.1), encoded by WP_076525639.1.
- 5-amino-1-(5-phospho-D-ribosyl)imidazole-4-carboxylate + L-Aspartate + ATP => (S)-2-[5-Amino-1-(5-phospho-D-ribosyl)imidazole-4-carboxamido]succinate + ADP + H+ + Phosphate in the cytosol. Phosphoribosylaminoimidazolesuccinocarboxamide synthase (EC 6.3.2.6), encoded by WP_076525633.1.

Genes: WP_009711134.1, WP_076523668.1, WP_076525643.1, WP_076523326.1, WP_076523721.1, WP_076523865.1, WP_076523324.1, WP_076524151.1, WP_076525641.1, WP_009709011.1, WP_076525637.1, WP_009711122.1, WP_009710592.1, WP_076523985.1, WP_076525655.1, WP_076523318.1, WP_076523316.1, WP_076525647.1, WP_076525639.1, WP_076525633.1